Path2Models BMID000000142228: Isoquinoline alkaloid biosynthesis
Organism: Gordonia sp. KTR9
2 reactions and 4 genes.
The model assigns no subsystems; reactions are grouped by the KEGG pathway of their KEGG reaction, so a group may be only a fragment of its pathway. Arrows are two-way because the pipeline did not curate directions.

- 2-oxoglutarate + L-tyrosine zwitterion ⇌ 3-(4-hydroxyphenyl)pyruvate + L-glutamate in the intracellular. L-tyrosine:2-oxoglutarate aminotransferase (EC 2.6.1.1, 2.6.1.5, 2.6.1.57, 2.6.1.9), encoded by KTR9_0291 or KTR9_2312 or KTR9_2954 or KTR9_3084.
- H(+) + H2O + dioxygen + L-tyrosine zwitterion ⇌ H(+) + NH4(+) + 3-(4-hydroxyphenyl)pyruvate + hydrogen peroxide in the intracellular. L-Tyrosine:oxygen oxidoreductase (deaminating) (EC 1.4.3.2), encoded by KTR9_0291 or KTR9_2312 or KTR9_2954 or KTR9_3084.